Organism: Rattus norvegicus (translated from human by orthology)
Modification: phosphorylation

Substrates and sites (the sources may list a subunit or partner of the modifying enzyme):
1. Atat1: Ser237 [PhosphoSite, REACH, SIGNOR; PMID 29703898]
2. D3ZKU4: Tyr361 [PhosphoSite]
3. Eef1a1: Thr261 [PhosphoSite]
4. Hdac4: Ser245 [HPRD, PhosphoSite, phosphoELM]
5. Hdac5: Ser83 [PhosphoSite]
6. Hsp90b1: Thr669 [PhosphoSite]; Ser674 [PhosphoSite]; Thr675 [PhosphoSite]
7. Ikbkb: Ser177 [HPRD, KEA, PhosphoSite, REACH, RLIMS-P, SIGNOR, Sparser, phosphoELM; PMID 10022904, 10195894, 10779355, 11460167, 9689078, 19217402, 23123196, 24911653, 28159912, 28475177, 29748387, 32019925, 32708302, 33466553, 33469458]; Ser181 [HPRD, KEA, PhosphoSite, REACH, RLIMS-P, SIGNOR, phosphoELM; PMID 10022904, 10195894, 10779355, 11460167, 9689078, 19217402, 24911653, 25195736, 25659581, 32708302, 33469458]
8. Ksr1: Ser40 [PhosphoSite, SIGNOR; PMID 11741534]
9. [this protein]: Thr178 [PhosphoSite, RLIMS-P, SIGNOR; PMID 20538596, 28106845]; Thr184 [HPRD, KEA, PhosphoSite, SIGNOR, phosphoELM; PMID 10838074, 20538596]; Thr187 [HPRD, KEA, PhosphoSite, REACH, RLIMS-P, SIGNOR, phosphoELM; PMID 10838074, 15590691, 16845370, 18299321, 19675569, 20538596, 21512573, 22307082, 25050617, 26648529, 28106845]; Ser192 [HPRD, KEA, PhosphoSite, RLIMS-P, SIGNOR, phosphoELM; PMID 10702308, 10838074, 20538596, 26189595, 27469142, 28106845]
10. NP+001093969: Ser82 [PhosphoSite]
11. NP+001098083: Thr176 [PhosphoSite]
12. NP+001100820: Ser320 [PhosphoSite, REACH, Sparser; PMID 28842570, 29955050, 31766571, 32381104]
13. Pkp2: Ser82 [PhosphoSite]
14. Pold2: Thr33 [PhosphoSite]
15. Prkaa2: Thr172 [HPRD, PhosphoSite, phosphoELM]
16. Rab1A: Thr75 [PhosphoSite, SIGNOR; PMID 27482120]
17. Rab8a: Thr72 [PhosphoSite, SIGNOR; PMID 32227113]
18. Rbmx: Thr216 [PhosphoSite]
19. Rcan1: Ser94 [PhosphoSite]; Ser136 [PhosphoSite]
20. Smad3: Ser422 [HPRD, KEA, PhosphoSite, phosphoELM; PMID 9380693]; Ser423 [HPRD, KEA, PhosphoSite, phosphoELM; PMID 9380693]; Ser425 [HPRD, KEA, PhosphoSite, phosphoELM; PMID 9380693]
21. Sqstm1: Ser348 [PhosphoSite, REACH, Sparser; PMID 27245349, 30332964]
22. Sting1: Ser355 [SIGNOR; PMID 37832545]
23. Tnfaip8l2: Ser3 [PhosphoSite]
24. Tuba1b: Thr334 [PhosphoSite]
25. Tubb5: Thr166 [PhosphoSite]
26. XP+008764065: Ser178 [PhosphoSite, SIGNOR; PMID 16980613]
27. Yap1: Ser112 [REACH, SIGNOR, Sparser; PMID 30385786]; Ser127 [REACH, SIGNOR, Sparser; PMID 30385786]

Enzyme: Map3k7
Protein name: Mitogen-activated protein kinase kinase kinase 7